# Pentose and glucuronate interconversions - Cryptococcus bacillisporus
KEGG pathway cbas00040
Organism: Cryptococcus bacillisporus (Eukaryotes > Fungi > Basidiomycetes > Tremellomycetes)
The steps and any description are KEGG's general ones. This genome's genes are matched to them by orthology.
Class: Metabolism > Carbohydrate metabolism

Galacturonate degradation, fungi, galacturonate => glycerol (module M00630, partly present):
1. D-Galacturonate => L-Galactonate. L-Galactonate + NADP+ <=> D-Galacturonate + NADPH + H+ (R07676, EC 1.1.1.-). Catalysed by D-galacturonate reductase: I312_101718 (91981766). Alternatively: L-Galactonate + NAD+ <=> D-Galacturonate + NADH + H+ (R10565, EC 1.1.1.-). Catalysed by D-galacturonate reductase: I312_101718.
2. L-Galactonate => 2-Dehydro-3-deoxy-L-galactonate. Reaction R10532. No gene is listed for this step.
3. 2-Dehydro-3-deoxy-L-galactonate => L-Glyceraldehyde. Reaction R10550. No gene is listed for this step.
4. L-Glyceraldehyde => Glycerol. L-Glyceraldehyde + NADPH + H+ <=> Glycerol + NADP+ (R10563, EC 1.1.1.372). Catalysed by L-glyceraldehyde reductase: I312_101524 (91981572).

Further reactions:
  UDP-glucose <=> UDP-glucuronate. UDP-glucose + H2O + 2 NAD+ <=> UDP-glucuronate + 2 NADH + 2 H+ (R00286, EC 1.1.1.22). Catalysed by UDPglucose 6-dehydrogenase: I312_100816 (91980864).
  D-Glucuronate <=> L-Gulonate. L-Gulonate + NADP+ <=> D-Glucuronate + NADPH + H+ (R01481, EC 1.1.1.2). Catalysed by alcohol dehydrogenase (NADP+): I312_102204 (91982252), I312_105236 (91985281), I312_105246 (91985291).
  Xylitol <=> D-Xylulose. Xylitol + NAD+ <=> D-Xylulose + NADH + H+ (R01896, EC 1.1.1.14, 1.1.1.9). Catalysed by L-iditol 2-dehydrogenase: I312_100110 (91980158); D-xylulose reductase: I312_101695 (91981743), I312_102490 (91982537), I312_102641 (91982688).
  D-Xylulose <=> D-Xylulose 5-phosphate. ATP + D-Xylulose <=> ADP + D-Xylulose 5-phosphate (R01639, EC 2.7.1.17). Catalysed by xylulokinase: I312_106709 (91986752).
  Digalacturonate => D-Galacturonate. Digalacturonate + H2O <=> 2 D-Galacturonate (R07413, EC 3.2.1.67). Catalysed by galacturan 1,4-alpha-galacturonidase: I312_101936 (91981984).
  D-Glucose 1-phosphate => UDP-glucose. UTP + D-Glucose 1-phosphate <=> Diphosphate + UDP-glucose (R00289, EC 2.7.7.9). Catalysed by UTP--glucose-1-phosphate uridylyltransferase: I312_102054 (91982102).
  D-Xylonate <=> 2-Dehydro-3-deoxy-D-xylonate. D-Xylonate <=> 2-Dehydro-3-deoxy-D-xylonate + H2O (R02429, EC 4.2.1.82). Catalysed by xylonate dehydratase: I312_104150 (91984195).
  D-Xylose => D-Xylonolactone. D-Xylose + NADP+ <=> D-Xylonolactone + NADPH + H+ (R01430, EC 1.1.1.179). Catalysed by D-xylose 1-dehydrogenase (NADP+, D-xylono-1,5-lactone-forming): I312_104654 (91984699).
  Pectate => D-Galacturonate. Pectate + H2O <=> D-Galacturonate + Pectate (R01982, EC 3.2.1.67). Catalysed by galacturan 1,4-alpha-galacturonidase: I312_101936.
  2-Dehydro-3-deoxy-D-gluconate <=> (4S)-4,6-Dihydroxy-2,5-dioxohexanoate. 2-Dehydro-3-deoxy-D-gluconate + NAD+ <=> (4S)-4,6-Dihydroxy-2,5-dioxohexanoate + NADH + H+ (R01542, EC 1.1.1.127). Catalysed by 2-dehydro-3-deoxy-D-gluconate 5-dehydrogenase: I312_102503 (91982550).
  D-Ribulose 5-phosphate <=> D-Xylulose 5-phosphate (R01529, EC 5.1.3.1). Catalysed by ribulose-phosphate 3-epimerase: I312_101035 (91981083).
  D-Ribulose <=> D-Ribulose 5-phosphate. ATP + D-Ribulose <=> ADP + D-Ribulose 5-phosphate (R01526, EC 2.7.1.47). Catalysed by D-ribulokinase: I312_100067 (91980115).
  L-Arabitol <=> L-Xylulose. L-Arabitol + NAD+ <=> L-Xylulose + NADH + H+ (R01903, EC 1.1.1.12). Catalysed by L-arabinitol 4-dehydrogenase: I312_105251 (91985296), I312_105857 (91985902).
  D-Arabitol <=> D-Ribulose. D-Arabitol + NAD+ <=> D-Ribulose + NADH + H+ (R07134, EC 1.1.1.250). Catalysed by D-arabinitol 2-dehydrogenase: I312_102224 (91982272).
  D-Arabitol <=> D-Xylulose. D-Arabitol + NADP+ <=> D-Xylulose + NADPH + H+ (R07143, EC 1.1.1.287). Catalysed by D-arabinitol dehydrogenase (NADP+): I312_101736 (91981784).
  D-Arabitol <=> D-Ribulose. D-Arabitol + NADP+ <=> D-Ribulose + NADPH + H+ (R07144, EC 1.1.1.287). Catalysed by D-arabinitol dehydrogenase (NADP+): I312_101736.
